Carbohydrate-active enzymes of one genome, by CAZy family (locus or protein name [GenBank protein]).
Glycoside Hydrolases (GH) in 18 proteins; GlycosylTransferases (GT) in 50 proteins; Polysaccharide Lyases (PL) in 1 proteins; Carbohydrate Esterases (CE) in 4 proteins; Carbohydrate-Binding Modules (CBM) in 4 proteins

GH1
  MU522_09925 [UOW00246.1]
GH13
  MU522_04965 [UOW01755.1]
  MU522_06090 (TreY) [UOW01965.1]
  MU522_12585 [UOW02200.1]
  MU522_07170 [UOV99739.1]
  MU522_04455 (TreS) [UOW02115.1]
  MU522_02675 [UOW01340.1]
  MU522_02705 [UOW01345.1]
  MU522_10425 [UOW02173.1]
  MU522_12575 (GlgX) [UOW00725.1]
GH15
  MU522_06835 [UOV99674.1]
GH65
  MU522_12395 [UOW00692.1]
GH176
  MU522_04425 [UOW01662.1]
  MU522_04400 [UOW01657.1]
GH184
  MU522_08960 [UOW00074.1]
GT1
  MU522_03480 [UOW01488.1]
  MU522_03475 [UOW01487.1]
  MU522_02245 (fragment) [UOW01268.1]
  MU522_07775 [UOV99851.1]
GT2
  MU522_01300 [UOW01093.1]
  MU522_10085 (MftF) [UOW00274.1]
  MU522_01800 [UOW01184.1]
  MU522_01620 [UOW01151.1]
  MU522_02170 (fragment) [UOW01255.1]
  MU522_00040 [UOW00859.1]
  MU522_02410 [UOW01294.1]
  MU522_12960 [UOW00797.1]
  MU522_01785 [UOW01181.1]
  MU522_00025 [UOW00856.1]
  MU522_12945 [UOW00794.1]
  MU522_10840 [UOW00415.1]
  MU522_12560 [UOW00722.1]
  MU522_01705 [UOW01166.1]
  MU522_01765 [UOW01177.1]
GT4
  MU522_08560 [UOV99998.1]
  MU522_07835 [UOV99862.1]
  MU522_12910 [UOW00788.1]
  MU522_12920 [UOW02201.1]
  MU522_11980 [UOW00615.1]
  MU522_07900 [UOV99873.1]
  MU522_07295 [UOV99762.1]
  MU522_12930 (fragment) [UOW00791.1]
  MU522_10975 (GlgA) [UOW00440.1]
  MU522_01815 [UOW01187.1]
  MU522_02000 [UOW01223.1]
  MU522_10945 [UOW00434.1]
  MU522_00010 (fragment) [UOW00853.1]
GT4+GT94
  MU522_00035 [UOW00858.1]
  MU522_12955 [UOW00796.1]
GT28
  MU522_09780 [UOW02165.1]
GT35
  MU522_12580 (GlgP) [UOW00726.1]
GT39
  MU522_08080 [UOV99907.1]
GT45+GT93
  MU522_07855 [UOV99866.1]
GT51
  MU522_02290 [UOW01277.1]
GT119
  MU522_09775 (FtsW) [UOW00218.1]
  MU522_04550 [UOW01681.1]
GTnc
  MU522_07285 [UOV99760.1]
  MU522_07820 [UOV99859.1]
  MU522_01680 [UOW01162.1]
  MU522_01795 (fragment) [UOW01183.1]
  MU522_07850 [UOV99865.1]
  MU522_03395 [UOW01471.1]
PL42
  MU522_02355 [UOW01287.1]
CE4
  MU522_11960 [UOW00612.1]
  MU522_12965 [UOW00798.1]
  MU522_00045 [UOW00860.1]
CE14
  MU522_01410 (McA) [UOW01113.1]
CBM48+GH13
  MU522_12590 (GlgB) [UOW00727.1]
  MU522_06100 (TreZ) [UOW01967.1]
  MU522_06085 (GlgX) [UOW01964.1]
CBM50
  MU522_03940 [UOW02106.1]

This is Agrococcus sp. SCSIO52902.